A KEGG organism pathway
Organism: Mycolicibacterium duvalii (Prokaryotes > Bacteria > Actinomycetota > Mycolicibacterium)
Genes are placed on KEGG's reference pathway by orthology. The organism may not use every step.
Only part of this genome's gene assignments is listed here.

Reaction sequence 1 (genes listed for only part of it)
1. 5-Phospho-alpha-D-ribose 1-diphosphate <=> 1-(5-Phospho-D-ribosyl)-ATP. 1-(5-Phospho-D-ribosyl)-ATP + Diphosphate <=> ATP + 5-Phospho-alpha-D-ribose 1-diphosphate (R01071, EC 2.4.2.17). Catalysed by ATP phosphoribosyltransferase: hisG (MDUV_09450).
2. 1-(5-Phospho-D-ribosyl)-ATP => Phosphoribosyl-AMP. 1-(5-Phospho-D-ribosyl)-ATP + H2O <=> Phosphoribosyl-AMP + Diphosphate (R04035, EC 3.6.1.31). Catalysed by phosphoribosyl-ATP pyrophosphohydrolase: hisE (MDUV_09440).
3. Phosphoribosyl-AMP => 5-(5-Phospho-D-ribosylaminoformimino)-1-(5-phosphoribosyl)-imidazole-4-carboxamide. Phosphoribosyl-AMP + H2O <=> 5-(5-Phospho-D-ribosylaminoformimino)-1-(5-phosphoribosyl)-imidazole-4-carboxamide (R04037, EC 3.5.4.19). Catalysed by phosphoribosyl-AMP cyclohydrolase: hisI (MDUV_15380).
4. 5-(5-Phospho-D-ribosylaminoformimino)-1-(5-phosphoribosyl)-imidazole-4-carboxamide <=> N-(5'-Phospho-D-1'-ribulosylformimino)-5-amino-1-(5''-phospho-D-ribosyl)-4-imidazolecarboxamide (R04640, EC 5.3.1.16). Catalysed by phosphoribosyl isomerase A: priA_1 (MDUV_15410).
5. N-(5'-Phospho-D-1'-ribulosylformimino)-5-amino-1-(5''-phospho-D-ribosyl)-4-imidazolecarboxamide => D-erythro-1-(Imidazol-4-yl)glycerol 3-phosphate. N-(5'-Phospho-D-1'-ribulosylformimino)-5-amino-1-(5''-phospho-D-ribosyl)-4-imidazolecarboxamide + L-Glutamine <=> D-erythro-1-(Imidazol-4-yl)glycerol 3-phosphate + 1-(5'-Phosphoribosyl)-5-amino-4-imidazolecarboxamide + L-Glutamate (R04558, EC 4.3.2.10). Catalysed by imidazole glycerol-phosphate synthase subunit HisF: hisF (MDUV_15390); imidazole glycerol-phosphate synthase subunit HisH: hisH (MDUV_15420).
6. D-erythro-1-(Imidazol-4-yl)glycerol 3-phosphate => 3-(Imidazol-4-yl)-2-oxopropyl phosphate. D-erythro-1-(Imidazol-4-yl)glycerol 3-phosphate <=> 3-(Imidazol-4-yl)-2-oxopropyl phosphate + H2O (R03457, EC 4.2.1.19). Catalysed by imidazoleglycerol-phosphate dehydratase: hisB (MDUV_15430).
7. 3-(Imidazol-4-yl)-2-oxopropyl phosphate <=> L-Histidinol phosphate. L-Histidinol phosphate + 2-Oxoglutarate <=> 3-(Imidazol-4-yl)-2-oxopropyl phosphate + L-Glutamate (R03243, EC 2.6.1.9). Catalysed by histidinol-phosphate aminotransferase: hisC (MDUV_15440), pat (MDUV_46140).
8. L-Histidinol phosphate => L-Histidinol. Reaction R03013.
9. L-Histidinol => L-Histidinal. L-Histidinol + NAD+ <=> L-Histidinal + NADH + H+ (R03012, EC 1.1.1.23). Catalysed by histidinol dehydrogenase: hisD (MDUV_15450).
10. L-Histidinal => L-Histidine. L-Histidinal + H2O + NAD+ <=> L-Histidine + NADH + H+ (R01163, EC 1.1.1.23). Catalysed by histidinol dehydrogenase: hisD.

Reaction sequence 2
1. L-Glutamate + L-Cysteine => gamma-L-Glutamyl-L-cysteine. ATP + L-Glutamate + L-Cysteine <=> ADP + Orthophosphate + gamma-L-Glutamyl-L-cysteine (R00894, EC 6.3.2.2). Catalysed by glutamate---cysteine ligase: egtA (MDUV_47490).
2. New starting compound: L-Histidine => Hercynine. L-Histidine + 3 S-Adenosyl-L-methionine + H+ <=> Hercynine + 3 S-Adenosyl-L-homocysteine (R01169, EC 2.1.1.44). Catalysed by L-histidine Nalpha-methyltransferase: egtD (MDUV_47520).
3. gamma-L-Glutamyl-L-cysteine + Hercynine => gamma-L-Glutamyl-S-(hercyn-2-yl)-L-cysteine S-oxide. Hercynine + gamma-L-Glutamyl-L-cysteine + Oxygen <=> gamma-L-Glutamyl-S-(hercyn-2-yl)-L-cysteine S-oxide + H2O (R11013, EC 1.14.99.50). Catalysed by gamma-glutamyl hercynylcysteine S-oxide synthase: egtB (MDUV_47500).
4. gamma-L-Glutamyl-S-(hercyn-2-yl)-L-cysteine S-oxide => S-(Hercyn-2-yl)-L-cysteine S-oxide. gamma-L-Glutamyl-S-(hercyn-2-yl)-L-cysteine S-oxide + H2O <=> S-(Hercyn-2-yl)-L-cysteine S-oxide + L-Glutamate (R11021, EC 3.5.1.118). Catalysed by gamma-glutamyl hercynylcysteine S-oxide hydrolase: egtC (MDUV_47510).
5. S-(Hercyn-2-yl)-L-cysteine S-oxide => Ergothioneine. S-(Hercyn-2-yl)-L-cysteine S-oxide + Reduced acceptor <=> Ergothioneine + Pyruvate + Ammonia + Acceptor (R11023, EC 4.4.1.36). Catalysed by hercynylcysteine S-oxide lyase: egtE (MDUV_47530).

Further reactions
Imidazole-4-acetaldehyde => Imidazole-4-acetate. Imidazole-4-acetaldehyde + NAD+ + H2O <=> Imidazole-4-acetate + NADH + H+ (R04065, EC 1.2.1.3). Catalysed by aldehyde dehydrogenase (NAD+): MDUV_05240, MDUV_09510, aldA (MDUV_09910), MDUV_19190, MDUV_20320, MDUV_22830, MDUV_23180, MDUV_24960, MDUV_26770, MDUV_29440, MDUV_30430, MDUV_31420, MDUV_35040, MDUV_40760, MDUV_41750, MDUV_43460, MDUV_50440, MDUV_52250.
N-Methylhistamine => Methylimidazole acetaldehyde. N-Methylhistamine + H2O + Oxygen <=> Methylimidazole acetaldehyde + Ammonia + Hydrogen peroxide (R04674, EC 1.4.3.4). Catalysed by monoamine oxidase: MDUV_26490.

The pathway described above: Histidine metabolism - Mycolicibacterium duvalii
KEGG pathway mdu00340
Class: Metabolism > Amino acid metabolism

Modules complete in this genome
Histidine biosynthesis, PRPP => histidine (M00026)
Ergothioneine biosynthesis, bacteria, histidine => ergothioneine (M01062)
